Organism: Allium sativum
Source: MapMan bin assignment (PLAZA 5.0)

Transcription factor protease (1):
Asa6G01734

Transcription factor protease (1):
Asa3G01824

Transcription factor (4):
Asa4G04579, Asa7G06169, Asa7G06170, Asa8G00330

Regulatory co-chaperone (1):
Asa6G03052

MapMan bin: Multi-process regulation > UPR (Unfolded Protein Response) signalling > S1P/S2P-bZIP17/28 pathway
Identifier: 27.11.2
Parent bin: Multi-process regulation > UPR (Unfolded Protein Response) signalling
Child terms with annotated genes: Multi-process regulation > UPR (Unfolded Protein Response) signalling > S1P/S2P-bZIP17/28 pathway > transcription factor protease (S1P) (1); Multi-process regulation > UPR (Unfolded Protein Response) signalling > S1P/S2P-bZIP17/28 pathway > transcription factor protease (S2P) (1); Multi-process regulation > UPR (Unfolded Protein Response) signalling > S1P/S2P-bZIP17/28 pathway > transcription factor (bZIP17/28) (4); Multi-process regulation > UPR (Unfolded Protein Response) signalling > S1P/S2P-bZIP17/28 pathway > regulatory co-chaperone (BAG7) (1)
